Pathway: Valine, leucine and isoleucine biosynthesis - Bacillus mobilis
KEGG pathway bmob00290
Organism: Bacillus mobilis (Prokaryotes > Bacteria > Bacilli > Bacillus)
Projected from a reference pathway through KEGG orthologs, so not all of it need apply to this organism.
Class: Metabolism > Amino acid metabolism

Valine/isoleucine biosynthesis, pyruvate => valine / 2-oxobutanoate => isoleucine (module M00019, complete in this genome)
(1) Pyruvate => (S)-2-Acetolactate. (S)-2-Acetolactate + CO2 <=> 2 Pyruvate (R00226, EC 2.2.1.6). Catalysed by acetolactate synthase I/II/III large subunit: MLA2C4_04715, MLA2C4_07390, MLA2C4_09445; acetolactate synthase I/III small subunit: MLA2C4_07395, MLA2C4_09450.
(2) (S)-2-Acetolactate <=> 3-Hydroxy-3-methyl-2-oxobutanoic acid (R05071, EC 1.1.1.86). Catalysed by ketol-acid reductoisomerase: MLA2C4_07400, MLA2C4_09455.
(3) 3-Hydroxy-3-methyl-2-oxobutanoic acid <=> (R)-2,3-Dihydroxy-3-methylbutanoate. (R)-2,3-Dihydroxy-3-methylbutanoate + NADP+ <=> 3-Hydroxy-3-methyl-2-oxobutanoic acid + NADPH + H+ (R04440, EC 1.1.1.86). Catalysed by ketol-acid reductoisomerase: MLA2C4_07400, MLA2C4_09455.
Alternative to steps 2-3: (S)-2-Acetolactate => (R)-2,3-Dihydroxy-3-methylbutanoate. (R)-2,3-Dihydroxy-3-methylbutanoate + NADP+ <=> (S)-2-Acetolactate + NADPH + H+ (R04439, EC 1.1.1.86). Catalysed by ketol-acid reductoisomerase: MLA2C4_07400, MLA2C4_09455.
(4) (R)-2,3-Dihydroxy-3-methylbutanoate => 3-Methyl-2-oxobutanoic acid. (R)-2,3-Dihydroxy-3-methylbutanoate <=> 3-Methyl-2-oxobutanoic acid + H2O (R04441, EC 4.2.1.9). Catalysed by dihydroxy-acid dehydratase: ilvD (MLA2C4_09460).
(5) 3-Methyl-2-oxobutanoic acid => L-Valine. L-Valine + 2-Oxoglutarate <=> 3-Methyl-2-oxobutanoic acid + L-Glutamate (R01214, EC 2.6.1.42). Catalysed by branched-chain amino acid aminotransferase: ilvE (MLA2C4_07385), MLA2C4_09440.
(6) New starting compound: 2-Oxobutanoate => (S)-2-Aceto-2-hydroxybutanoate. Pyruvate + 2-Oxobutanoate <=> (S)-2-Aceto-2-hydroxybutanoate + CO2 (R08648, EC 2.2.1.6). Catalysed by acetolactate synthase I/II/III large subunit: MLA2C4_04715, MLA2C4_07390, MLA2C4_09445; acetolactate synthase I/III small subunit: MLA2C4_07395, MLA2C4_09450.
(7) (S)-2-Aceto-2-hydroxybutanoate <=> (R)-3-Hydroxy-3-methyl-2-oxopentanoate (R05069, EC 1.1.1.86). Catalysed by ketol-acid reductoisomerase: MLA2C4_07400, MLA2C4_09455.
(8) (R)-3-Hydroxy-3-methyl-2-oxopentanoate <=> (R)-2,3-Dihydroxy-3-methylpentanoate. (R)-2,3-Dihydroxy-3-methylpentanoate + NADP+ <=> (R)-3-Hydroxy-3-methyl-2-oxopentanoate + NADPH + H+ (R05068, EC 1.1.1.86). Catalysed by ketol-acid reductoisomerase: MLA2C4_07400, MLA2C4_09455.
(9) (R)-2,3-Dihydroxy-3-methylpentanoate => (S)-3-Methyl-2-oxopentanoic acid. (R)-2,3-Dihydroxy-3-methylpentanoate <=> (S)-3-Methyl-2-oxopentanoic acid + H2O (R05070, EC 4.2.1.9). Catalysed by dihydroxy-acid dehydratase: ilvD.
(10) (S)-3-Methyl-2-oxopentanoic acid => L-Isoleucine. L-Isoleucine + 2-Oxoglutarate <=> (S)-3-Methyl-2-oxopentanoic acid + L-Glutamate (R02199, EC 2.6.1.42). Catalysed by branched-chain amino acid aminotransferase: ilvE, MLA2C4_09440.

Leucine biosynthesis, 2-oxoisovalerate => 2-oxoisocaproate (module M00432, complete in this genome)
(1) 3-Methyl-2-oxobutanoic acid + Acetyl-CoA => alpha-Isopropylmalate. alpha-Isopropylmalate + CoA <=> Acetyl-CoA + 3-Methyl-2-oxobutanoic acid + H2O (R01213, EC 2.3.3.13). Catalysed by 2-isopropylmalate synthase: MLA2C4_07405.
(2) alpha-Isopropylmalate <=> (2R,3S)-3-Isopropylmalate. alpha-Isopropylmalate <=> 2-Isopropylmaleate + H2O (R03968, EC 4.2.1.33). Catalysed by 3-isopropylmalate/(R)-2-methylmalate dehydratase large subunit: leuC (MLA2C4_07415); 3-isopropylmalate/(R)-2-methylmalate dehydratase small subunit: leuD (MLA2C4_07420). Then: (2R,3S)-3-Isopropylmalate <=> 2-Isopropylmaleate + H2O (R04001, EC 4.2.1.33). Catalysed by 3-isopropylmalate/(R)-2-methylmalate dehydratase large subunit: leuC; 3-isopropylmalate/(R)-2-methylmalate dehydratase small subunit: leuD.
(3) (2R,3S)-3-Isopropylmalate => 4-Methyl-2-oxopentanoate. (2R,3S)-3-Isopropylmalate + NAD+ <=> (2S)-2-Isopropyl-3-oxosuccinate + NADH + H+ (R04426, EC 1.1.1.85). Catalysed by 3-isopropylmalate dehydrogenase: leuB (MLA2C4_07410). Then: 4-Methyl-2-oxopentanoate + CO2 <=> (2S)-2-Isopropyl-3-oxosuccinate (R01652). Non-enzymatic.

Isoleucine biosynthesis, pyruvate => 2-oxobutanoate (module M00535, partly present)
(1) Pyruvate => (R)-2-Methylmalate. Reaction R07399. No gene is listed for this step.
(2) (R)-2-Methylmalate => 2-Methylmaleate. (R)-2-Methylmalate <=> 2-Methylmaleate + H2O (R03896, EC 4.2.1.35). Catalysed by 3-isopropylmalate/(R)-2-methylmalate dehydratase large subunit: leuC; 3-isopropylmalate/(R)-2-methylmalate dehydratase small subunit: leuD.
(3) 2-Methylmaleate => D-erythro-3-Methylmalate. 2-Methylmaleate + H2O <=> D-erythro-3-Methylmalate (R03898, EC 4.2.1.35). Catalysed by 3-isopropylmalate/(R)-2-methylmalate dehydratase large subunit: leuC; 3-isopropylmalate/(R)-2-methylmalate dehydratase small subunit: leuD.
(4) D-erythro-3-Methylmalate => 2-Oxobutanoate. 2-Oxobutanoate + CO2 + NADH + H+ <=> D-erythro-3-Methylmalate + NAD+ (R00994, EC 1.1.1.85). Catalysed by 3-isopropylmalate dehydrogenase: leuB.

Further reactions
L-Threonine => 2-Oxobutanoate. L-Threonine <=> 2-Oxobutanoate + Ammonia (R00996, EC 4.3.1.19). Catalysed by threonine dehydratase: MLA2C4_09465, MLA2C4_12780.
3-Methyl-2-oxobutanoic acid => L-Valine. L-Valine + H2O + NAD+ <=> 3-Methyl-2-oxobutanoic acid + Ammonia + NADH + H+ (R01434, EC 1.4.1.9). Catalysed by leucine dehydrogenase: MLA2C4_21780.
(S)-3-Methyl-2-oxopentanoic acid => L-Isoleucine. L-Isoleucine + NAD+ + H2O <=> (S)-3-Methyl-2-oxopentanoic acid + Ammonia + NADH + H+ (R02196, EC 1.4.1.9). Catalysed by leucine dehydrogenase: MLA2C4_21780.
L-Leucine <=> 4-Methyl-2-oxopentanoate. L-Leucine + H2O + NAD+ <=> 4-Methyl-2-oxopentanoate + Ammonia + NADH + H+ (R01088, EC 1.4.1.9). Catalysed by leucine dehydrogenase: MLA2C4_21780.
L-Leucine <=> 4-Methyl-2-oxopentanoate. L-Leucine + 2-Oxoglutarate <=> 4-Methyl-2-oxopentanoate + L-Glutamate (R01090, EC 2.6.1.42). Catalysed by branched-chain amino acid aminotransferase: ilvE, MLA2C4_09440.

Modules complete in this genome
Valine/isoleucine biosynthesis, pyruvate => valine / 2-oxobutanoate => isoleucine (M00019)
Isoleucine biosynthesis, threonine => 2-oxobutanoate => isoleucine (M00570)
Leucine biosynthesis, 2-oxoisovalerate => 2-oxoisocaproate (M00432)
